MapMan bin: Cell cycle organisation > mitosis and meiosis > meiotic recombination > meiotic crossover > RTR Holliday junction dissolution complex > non-catalytic component RMI1
Species: Vaccinium macrocarpon
Database: MapMan bin assignment (PLAZA 5.0)
Identifier: 13.3.5.5.3.3
Parent bin: Cell cycle organisation > mitosis and meiosis > meiotic recombination > meiotic crossover > RTR Holliday junction dissolution complex

Genes assigned to this bin (1):
- vmacro19135
